DNA replication Initiation

Organism: Setaria italica
Source: Plant Reactome R-SIT-9675824; GO: DNA replication initiation (GO:0006270)

Inferred computationally, by protein orthology, from the curated rice pathway; names of forms and residue numbers follow that pathway's proteins.

Parent pathway: Synthesis of DNA

Steps, following the curated links (steps without a link are placed after those that make their inputs):

Step 1: Formation of GINS complex
Inputs: Homologues of PSF1 + LOC101753461 + LOC101773701 + Homologues of SLD5
Outputs: GINS complex
Location: nucleoplasm
Where:
  Homologues of PSF1 = any of LOC101770716, LOC101767162
  Homologues of SLD5 = any of LOC101779197, LOC101781974
  GINS complex = complex of Homologues of PSF1, LOC101753461, LOC101773701, Homologues of SLD5
Leads to: step 2

Step 2: Recruitment of multiple proteins at replication fork
Inputs: Homologues of CDC45 + GINS complex + MCM2-7 + Replication Fork
Outputs: Unwinding complex at replication fork
Location: nucleoplasm
Where:
  Homologues of CDC45 = any of LOC101769438, SETIT_039646mg, LOC101756431
  MCM2-7 = complex of LOC101777809, LOC101779306, LOC101760715, LOC101754382, LOC101761710, LOC101770663
  Unwinding complex at replication fork = complex of Replication Fork, Homologues of CDC45, GINS complex, MCM2-7

Step 3: Synthesis of 6-10 nucelotide RNA primer at origin
Inputs: DNA polymerase alpha:primase:POLE:origin complex + NTP
Outputs: POLE + RNA primer:origin duplex:DNA polymerase alpha:primase complex
Location: nucleoplasm
Catalysed by: DNA polymerase alpha:primase:POLE:origin complex, DNA-directed RNA polymerase activity (EC 2.7.7.6)
Where:
  DNA polymerase alpha:primase:POLE:origin complex = complex of LOC101761388, LOC101775496, LOC101767260, Ghost homologue of POLA4, 2 Ghost homologue of POLE1, Ghost homologue of POLE2, LOC101756279, origin of replication
  NTP = any of ATP, CTP, GTP, UTP
  POLE = complex of Ghost homologue of POLE1, LOC101756279
  RNA primer:origin duplex:DNA polymerase alpha:primase complex = complex of RNA primer, origin of replication, DNA polymerase alpha:primase
  DNA polymerase alpha:primase = complex of LOC101761388, LOC101775496, LOC101767260, Ghost homologue of POLA4
Follows, from another pathway: Binding of DNA polymerase alpha:primase at origin (in Activation of pre-replication complex)
Leads to: step 4

Step 4: Synthesis of 20 nucelotide primer at origin
Inputs: RNA primer:origin duplex:DNA polymerase alpha:primase complex + dATP + dCTP + dGTP + dTTP
Outputs: RNA primer:origin duplex:DNA primer
Location: nucleoplasm
Catalysed by: DNA polymerase alpha:primase, DNA-directed DNA polymerase activity (EC 2.7.7.7)
Where:
  RNA primer:origin duplex:DNA primer = complex of DNA primer, RNA primer:origin duplex:DNA polymerase alpha:primase complex
Leads on, in another pathway, to: Binding of RFC (in Leading strand synthesis)

Step 5: MCM2-7 mediated fork unwinding
Inputs: Replication Fork
Outputs: Unwound Replication Fork
Location: nucleoplasm
Catalysed by: MCM2-7, helicase activity
Follows, from another pathway: Loading of MCM2-7 (in Assembly of pre-replication complex)
Leads on, in another pathway, to: Leading strand synthesis; Lagging strand synthesis

Members (19): LOC101753461, LOC101754382, LOC101756279, LOC101756431, LOC101760715, LOC101761388, LOC101761710, LOC101767162, LOC101767260, LOC101769438, LOC101770663, LOC101770716, LOC101773701, LOC101775496, LOC101777809, LOC101779197, LOC101779306, LOC101781974, SETIT_039646mg